Pathway: Acarbose and validamycin biosynthesis - Pyxidicoccus parkwayensis
KEGG pathway ppak00525
Organism: Pyxidicoccus parkwayensis (Prokaryotes > Bacteria > Myxococcota > Pyxidicoccus)
Genes are placed on KEGG's reference pathway by orthology. The organism may not use every step.
Only part of this genome's gene assignments is listed here.
Class: Metabolism > Biosynthesis of other secondary metabolites

## Reactions
D-Glucose 1-phosphate => dTDP-glucose. dTTP + D-Glucose 1-phosphate <=> Diphosphate + dTDP-glucose (R02328, EC 2.7.7.24). Catalysed by glucose-1-phosphate thymidylyltransferase: rfbA (JY651_09215).
